Organism: Oryza sativa ssp. indica
Source: MapMan bin assignment (PLAZA 5.0)

T2-type RNase (5):
OsR498G0917871200.01 OsR498G0816151100.01 OsR498G0714803500.01 OsR498G0917872200.01 OsR498G0102508000.01

MapMan bin: RNA processing > RNA modification > tRNA-derived fragment biogenesis
Identifier: 16.5.11
Parent bin: RNA processing > RNA modification
Child terms with annotated genes: RNA processing > RNA modification > tRNA-derived fragment biogenesis > T2-type RNase (RNS) (5)
